Pathway: Phosphotransferase system (PTS) - Cardiobacterium hominis
KEGG pathway chj02060
Organism: Cardiobacterium hominis (Prokaryotes > Bacteria > other Gammaproteobacteria > Cardiobacterium)
Genes are placed on KEGG's reference pathway by orthology. The organism may not use every step.
Only part of this genome's gene assignments is listed here.
Class: Environmental Information Processing > Membrane transport

The phosphoenolpyruvate (PEP)-dependent phosphotransferase system (PTS) is a major mechanism used by bacteria for uptake of carbohydrates, particularly hexoses, hexitols, and disaccharides, where the source of energy is from PEP. The PTS consists of two general components, enzyme I (EI) and histidine phosphocarrier protein (HPr), and of membrane-bound sugar specific permeases (enzymes II). Each enzyme II (EII) complex consists of one or two hydrophobic integral membrane domains (domains C and D) and two hydrophilic domains (domains A and B). EII complexes may exist as distinct proteins or as a single multidomain protein. The PTS catalyzes the uptake of carbohydrates and their conversion into their respective phosphoesters during transport. There are four successive phosphoryl transfers in the PTS. Initial autophosphorylation of EI, using PEP as a substrate, is followed by transfer of the phosphoryl group from EI to HPr. EIIA catalyzes the self-phosphoryl transfer from HPr after which the phosphoryl group is transferred to histidine or cysteine residues of EIIB. The sugar is transported through the membrane-bound EIIC and is phosphorylated by the appropriate sugar-specific EIIB.

Interactions and regulation (reference wiring, genes placed by orthology)
- Key: -> activation, -| inhibition, => induced expression, =| repressed expression, --- binding, -+- dissociation, ..> indirect effect, -/- lost interaction, ... state change.
- ptsI -> ptsH (phosphorylation)
- ptsH -> bglF; mtlA; the complex of manZ_1/manZ_2 + manY_1/manY_2 + manX_1/manX_2; the complex of levE + manZ_3 + agaC + manX_3; manX_3; the complex of srlE + NCTC10426_01230 [srlB] + srlA; the complex of ulaA_1/ulaA_2 + ulaC + ulaB_1 group (ulaB_1, ulaB_2, NCTC10426_00709 [ulaB], NCTC10426_00811 [ulaB]) (phosphorylation)
- The complex of manZ_1/manZ_2 + manY_1/manY_2 + manX_1/manX_2 is linked to D-Mannose 6-phosphate (relation type not given)
- bglF is linked to Sucrose 6-phosphate (relation type not given)
- manX_3 is linked to D-Galactosamine 6-phosphate (relation type not given)
- The complex of levE + manZ_3 + agaC + manX_3 is linked to N-Acetyl-D-galactosamine 6-phosphate (relation type not given)
- The complex of srlE + NCTC10426_01230 [srlB] + srlA is linked to Sorbitol 6-phosphate (relation type not given)
- mtlA is linked to D-Mannitol 1-phosphate (relation type not given)
- The complex of ulaA_1/ulaA_2 + ulaC + ulaB_1 group is linked to L-Ascorbate 6-phosphate (relation type not given)
- ptsH -> fruA (phosphorylation)
- D-Mannose is linked to the complex of manZ_1/manZ_2 + manY_1/manY_2 + manX_1/manX_2 (relation type not given)
- lacC is linked to beta-D-Fructose 1,6-bisphosphate (relation type not given)
- Sucrose is linked to bglF (relation type not given)
- N-Acetyl-D-galactosamine is linked to the complex of levE + manZ_3 + agaC + manX_3 (relation type not given)
- D-Galactosamine is linked to manX_3 (relation type not given)
- D-Sorbitol is linked to the complex of srlE + NCTC10426_01230 [srlB] + srlA (relation type not given)
- Mannitol is linked to mtlA (relation type not given)
- Ascorbate is linked to the complex of ulaA_1/ulaA_2 + ulaC + ulaB_1 group (relation type not given)

Genes
- lacC (NCTC10426_01901): 1-phosphofructokinase [K00882; EC 2.7.1.56]
- manX_3 (NCTC10426_00647): EIIAB-Man [K02744; EC 2.7.1.-]
- levE (NCTC10426_00650): Fructose-specific phosphotransferase enzyme IIB component [K02745; EC 2.7.1.-]
- agaC (NCTC10426_00649): PTS system N-acetylgalactosamine-specific EIIC component 1 [K02746]
- manZ_3 (NCTC10426_00648): PTS system mannose-specific EIID component [K02747]
- fruA (NCTC10426_01393): EIIBC-Fru [K02770; EC 2.7.1.202]
- NCTC10426_01230: PTS system glucitol\/sorbitol-specific transporter subunit IIA [K02781; EC 2.7.1.198]
- srlE (NCTC10426_01229): Glucitol\/sorbitol-specific phosphotransferase enzyme IIB component [K02782; EC 2.7.1.198]
- srlA (NCTC10426_01228): PTS system glucitol\/sorbitol-specific EIIC component [K02783]
- ptsH (NCTC10426_00646): Phosphocarrier protein HPr [K02784]
- manX_1 (NCTC10426_00437): EIIAB-Man [K02794; EC 2.7.1.191]
- manX_2 (NCTC10426_00475): EIIAB-Man [K02794; EC 2.7.1.191]
- manY_1 (NCTC10426_00438): PTS system mannose-specific EIIC component [K02795]
- manY_2 (NCTC10426_00476): PTS system mannose-specific EIIC component [K02795]
- manZ_1 (NCTC10426_00439): PTS system mannose-specific EIID component [K02796]
- manZ_2 (NCTC10426_00477): PTS system mannose-specific EIID component [K02796]
- mtlA (NCTC10426_01793): EIICBA-Mtl [K02800; EC 2.7.1.197]
- bglF (NCTC10426_01711): EIIBCA-Bgl [K02810; EC 2.7.1.211]
- ulaC (NCTC10426_00710): Ascorbate-specific phosphotransferase enzyme IIA component [K02821; EC 2.7.1.194]
- ulaB_1 (NCTC10426_00383): Ascorbate-specific phosphotransferase enzyme IIB component [K02822; EC 2.7.1.194]
- NCTC10426_00709: PTS system ascorbate-specific transporter subunits IICB [K02822; EC 2.7.1.194]
- NCTC10426_00811: PTS system ascorbate-specific transporter subunits IICB [K02822; EC 2.7.1.194]
- ulaB_2 (NCTC10426_01349): Ascorbate-specific phosphotransferase enzyme IIB component [K02822; EC 2.7.1.194]
- ulaA_1 (NCTC10426_00382): Ascorbate-specific PTS system EIIC component [K03475]
- ulaA_2 (NCTC10426_00708): Ascorbate-specific PTS system EIIC component [K03475]
- ptsI (NCTC10426_00645): Phosphoenolpyruvate-protein phosphotransferase [K08483; EC 2.7.3.9]
